One subsystem of 9785 (GEMsforTrophicLevels), a genome-scale metabolic model of Loxodonta africana: 4114 reactions and 590 genes (part 14 of 19).

- N-acetylornithine [cytosol] <-> N-acetylornithine [extracellular]. Diffusion of N(2)-Acetyl-L-Ornithine (EC 3.1.1.4), no gene assigned.
- Acetyl-Threonine [mitochondria] <-> Acetyl-Threonine [cytosol]. Intra-Cellular Transport of Acetyl-Threonine (EC 3.1.1.4), no gene assigned. PMID 24816252.
- Acetyl-Threonine [cytosol] <-> Acetyl-Threonine [extracellular]. Extracellular Transport of Acetyl-Threonine (EC 3.1.1.4), no gene assigned. PMID 24816252.
- Adipic Acid [cytosol] <-> Adipic Acid [extracellular]. Transport of Adipic Acid, Diffusion (EC 3.1.1.4), no gene assigned.
- 2-Hydroxyadipic Acid [cytosol] <-> 2-Hydroxyadipic Acid [extracellular]. Secretion of 2-Hydroxyadipic Acid (EC 3.1.1.4), no gene assigned.
- allantoin [cytosol] <-> allantoin [extracellular]. Transport of Allantoin (EC 3.1.1.4), no gene assigned.
- SAM [cytosol] <-> SAM [extracellular]. Transport of S-Adenosyl-L-Methionine, Paracellular Transport (EC 3.1.1.4), no gene assigned. PMID 15901349.
- 19-Hydroxyandrost-4-Ene-3,17-Dione [cytosol] <-> 19-Hydroxyandrost-4-Ene-3,17-Dione [extracellular]. Secretion of 19-Hydroxyandrost-4-Ene-3, 17-Dione (EC 3.1.2.2), no gene assigned.
- biliverdin [cytosol] + Na+ [cytosol] <-> Na+ [extracellular] + biliverdin [extracellular]. Transport of Biliverdin (EC 3.1.2.2), no gene assigned.
- (S)-2-aminobutanoate [cytosol] <-> (S)-2-aminobutanoate [extracellular]. (S)-2-Aminobutanoate (EC 3.1.2.2), no gene assigned.
- Na+ [cytosol] + N-acetylmethionine [cytosol] <-> Na+ [extracellular] + N-acetylmethionine [extracellular]. Transport of N-Acetylmethionine, Extracellular (EC 3.1.4.2), encoded by SLC13A3. PMID 15337171, 21554324.
- N-acetylmethionine [cytosol] <-> N-acetylmethionine [mitochondria]. Transport of N-Acetylmethionine, Intracellular (EC 3.5.1.17), no gene assigned. PMID 15337171, 21554324.
- lithocholate [endoplasmic reticulum] <-> lithocholate [cytosol]. Transport of Lithocholate, Intracellular, no gene assigned.
- ATP [cytosol] + H2O [cytosol] + lithocholate [cytosol] -> ADP [cytosol] + H+ [cytosol] + lithocholate [extracellular] + Pi [cytosol]. Transport of Lithocholate, Active Transport (EC 6.3.2.11), encoded by ABCC11 or ABCB11 or ABCC3. PMID 19498215.
- lithocholate [cytosol] + Na+ [cytosol] <-> lithocholate [extracellular] + Na+ [extracellular]. Transport of Lithocholate, Sodium Symport, encoded by SLC10A1. PMID 19498215.
- lithocholate [peroxisome] <-> lithocholate [cytosol]. Transport of Lithocholate, Intracellular, no gene assigned.
- 3alpha,12alpha-dihydroxy-5beta-cholanate [cytosol] + ATP [cytosol] + H2O [cytosol] -> ADP [cytosol] + H+ [cytosol] + Pi [cytosol] + 3alpha,12alpha-dihydroxy-5beta-cholanate [extracellular]. Transport of Deoxycholate, encoded by ABCC11 or ABCB11 or ABCC3.
- 13(S)-HPODE [cytosol] + ATP [cytosol] + H2O [cytosol] -> ADP [cytosol] + H+ [cytosol] + Pi [cytosol] + 13(S)-HPODE [extracellular]. Transport of 13(S)-HPODE, Active, no gene assigned. PMID 9831619, 5555776, 23104810.
- 13(S)-HPODE [cytosol] <-> 13(S)-HPODE [extracellular]. Transport of 13(S)-HPODE, Diffusion, no gene assigned.
- 5(S)-HETE [cytosol] + ATP [cytosol] + H2O [cytosol] -> ADP [cytosol] + H+ [cytosol] + Pi [cytosol] + 5(S)-HETE [extracellular]. Transport of 5(S)-HETE, Active Transport, no gene assigned. PMID 9831619, 5555776, 23104810.
- 5(S)-HETE [cytosol] <-> 5(S)-HETE [extracellular]. Transport of 5(S)-HETE, Diffusion, no gene assigned.
- ATP [cytosol] + H2O [cytosol] + taurodeoxycholate [cytosol] -> ADP [cytosol] + H+ [cytosol] + Pi [cytosol] + taurodeoxycholate [extracellular]. Transport of Taurodeoxycholate, encoded by ABCC11 or ABCB11 or ABCC3.
- prostaglandin A2 [mitochondria] <-> prostaglandin A2 [cytosol]. Transport of Prostaglandin A2, Intracellular, no gene assigned.
- prostaglandin A2 [endoplasmic reticulum] <-> prostaglandin A2 [cytosol]. Transport of Prostaglandin A2, Intracellular, no gene assigned.
- H+ [cytosol] + lipoxin A4 [cytosol] <-> H+ [extracellular] + lipoxin A4 [extracellular]. Transport of Lipoxin A4, Proton Symport, no gene assigned. PMID 7810593.
- H+ [cytosol] + lipoxin B4 [cytosol] <-> H+ [extracellular] + lipoxin B4 [extracellular]. Transport of Lipoxin B4, Proton Symport, no gene assigned. PMID 7810593.
- prostaglandin E3 [nucleus] <-> prostaglandin E3 [cytosol]. Transport of Prostaglandin E3, Intracellular, no gene assigned.
- anandamide [cytosol] <-> anandamide [extracellular]. Transport of Anandamide, Diffusion, no gene assigned. PMID 15979096, 15930521.
- 5,6-EET [cytosol] + ATP [cytosol] + H2O [cytosol] -> ADP [cytosol] + H+ [cytosol] + Pi [cytosol] + 5,6-EET [extracellular]. Transport of 5, 6-EET, Active Transport, no gene assigned. PMID 9831619, 5555776, 23104810.
- 5,6-EET [cytosol] <-> 5,6-EET [extracellular]. Transport of 5, 6-EET, Diffusion, no gene assigned.
- 8,9-EET [cytosol] <-> 8,9-EET [extracellular]. Transport of 8, 9-EET, Diffusion, no gene assigned.
- 8,9-EET [cytosol] + ATP [cytosol] + H2O [cytosol] -> ADP [cytosol] + H+ [cytosol] + Pi [cytosol] + 8,9-EET [extracellular]. Transport of 8, 9-EET, Active Transport, no gene assigned. PMID 9831619, 5555776, 23104810.
- 9(10)-EpOME [cytosol] + ATP [cytosol] + H2O [cytosol] -> ADP [cytosol] + H+ [cytosol] + Pi [cytosol] + 9(10)-EpOME [extracellular]. Transport of 9 (10)-Epome, Active Transport, no gene assigned. PMID 9831619, 5555776, 23104810.
- 9(10)-EpOME [cytosol] <-> 9(10)-EpOME [extracellular]. Transport of 9 (10)-Epome, Diffusion, no gene assigned.
- 12(13)-EpOME [cytosol] + ATP [cytosol] + H2O [cytosol] -> ADP [cytosol] + H+ [cytosol] + Pi [cytosol] + 12(13)-EpOME [extracellular]. Transport of 12 (13)-Epome, FATP, no gene assigned. PMID 9831619, 5555776, 23104810.
- 12(13)-EpOME [cytosol] <-> 12(13)-EpOME [extracellular]. Transport of 12 (13)-Epome, Diffusion, no gene assigned.
- 6-oxo-prostaglandin F1alpha [endoplasmic reticulum] <-> 6-oxo-prostaglandin F1alpha [cytosol]. Transport of 6-Oxo-Prostaglandin F1Alpha, Intracellular, no gene assigned.
- ATP [cytosol] + H2O [cytosol] + 5beta-cholestane-3alpha,7alpha,12alpha,24s,25-pentol [cytosol] -> ADP [cytosol] + H+ [cytosol] + Pi [cytosol] + 5beta-cholestane-3alpha,7alpha,12alpha,24s,25-pentol [extracellular]. Transport of 5Beta-Cholestane-3Alpha, 7Alpha, 12Alpha, 24S, 25-Pentol, Active Transport, encoded by ABCC11 or ABCB11 or ABCC3.
- ATP [cytosol] + H2O [cytosol] + 8-Dehydrocholesterol [cytosol] -> ADP [cytosol] + H+ [cytosol] + Pi [cytosol] + 8-Dehydrocholesterol [extracellular]. Active Transport of 8-Dehydrocholesterol, no gene assigned.
- 8-Dehydrocholesterol [cytosol] <-> 8-Dehydrocholesterol [extracellular]. Transport of 8-Dehydrocholesterol, Diffusion, no gene assigned.
- N-acetyl-L-alanine [cytosol] <-> N-acetyl-L-alanine [extracellular]. Transport of Acetyl-Alanine, no gene assigned.
- N-acetyl-L-asparagine [cytosol] <-> N-acetyl-L-asparagine [extracellular]. Transport of N-Acetyl-L-Asparagine, no gene assigned.
- beta-hydroxy-beta-methylbutyrate [cytosol] <-> beta-hydroxy-beta-methylbutyrate [extracellular]. Transport for Beta-Hydroxy-Beta-Methylbutyrate, no gene assigned.
- 6-trans-LTB4 [cytosol] + ATP [cytosol] + H2O [cytosol] -> ADP [cytosol] + H+ [cytosol] + Pi [cytosol] + 6-trans-LTB4 [extracellular]. Transport of 6-Trans-Leukotriene B4, Active Transport, no gene assigned. PMID 7966417.
- ATP [cytosol] + H2O [cytosol] + (8Z,11Z,14Z)-Eicosatrienoic Acid [cytosol] -> ADP [cytosol] + H+ [cytosol] + Pi [cytosol] + (8Z,11Z,14Z)-Eicosatrienoic Acid [extracellular]. Transport of (8Z, 11Z, 14Z)-Eicosatrienoic Acid, Active Transport, no gene assigned. PMID 24653705, 9831619, 5555776, 23104810.
- ATP [cytosol] + H2O [cytosol] + Cis,Cis-11,14-Eicosadienoic Acid [cytosol] -> ADP [cytosol] + H+ [cytosol] + Pi [cytosol] + Cis,Cis-11,14-Eicosadienoic Acid [extracellular]. Transport of Cis, Cis-11, 14-Eicosadienoyl Coenzyme A, Active Transport, no gene assigned. PMID 24653705, 9831619, 5555776, 23104810.
- Cis,Cis-11,14-Eicosadienoic Acid [cytosol] <-> Cis,Cis-11,14-Eicosadienoic Acid [extracellular]. Transport of Cis, Cis-11, 14-Eicosadienoyl Coenzyme A, Diffusion, no gene assigned.
- androsterone sulfate [cytosol] <-> androsterone sulfate [extracellular]. Transport of Androsterone Sulfate, no gene assigned. PMID 20649839, 16317684.
- 5,12,20-TriHETE [cytosol] + ATP [cytosol] + H2O [cytosol] -> ADP [cytosol] + H+ [cytosol] + Pi [cytosol] + 5,12,20-TriHETE [extracellular]. Transport of 5, 12, 20-Trihete, Active Transport, no gene assigned. PMID 7966417.
- ATP [cytosol] + H2O [cytosol] + leukotriene B5 [cytosol] -> ADP [cytosol] + H+ [cytosol] + Pi [cytosol] + leukotriene B5 [extracellular]. Transport of Leukotriene B5, Active Transport, no gene assigned. PMID 7966417.
- cortisone [endoplasmic reticulum] <-> cortisone [cytosol]. Intracellular Transport of Cortisone, no gene assigned. PMID 20649839, 16317684.
- cortisone [cytosol] <-> cortisone [extracellular]. Extracellular Transport of Cortisone, no gene assigned. PMID 20649839, 16317684.
- ATP [cytosol] + H2O [cytosol] + Dodecanedioic Acid [cytosol] -> ADP [cytosol] + H+ [cytosol] + Pi [cytosol] + Dodecanedioic Acid [extracellular]. Transport of Dodecanedioic Acid by FATP, no gene assigned. PMID 24653705, 9831619, 5555776, 23104810.
- Dodecanedioic Acid [cytosol] <-> Dodecanedioic Acid [extracellular]. Transport of Dodecanedioic Acid by Diffusion, no gene assigned.
- N-formimino-L-glutamate [cytosol] <-> N-formimino-L-glutamate [extracellular]. Transport of N-Formimidoyl-L-Glutamate, no gene assigned.
- galactitol [cytosol] <-> galactitol [extracellular]. Transport of Galactitol, no gene assigned.
- 2 H+ [cytosol] + Glycerol 2-Phosphate [cytosol] <-> 2 H+ [extracellular] + Glycerol 2-Phosphate [extracellular]. Transport of Glycerol-2-Phosphate, no gene assigned.
- ATP [cytosol] + H2O [cytosol] + Hexadecanediocacid [cytosol] -> ADP [cytosol] + H+ [cytosol] + Pi [cytosol] + Hexadecanediocacid [extracellular]. Transport of Hexadecanediocacid by FATP, no gene assigned. PMID 24653705, 9831619, 5555776, 23104810.
- Hexadecanediocacid [cytosol] <-> Hexadecanediocacid [extracellular]. Transport of Hexadecanediocacid by Diffusion, no gene assigned. PMID 10331655, 11478366.
- homogentisate [cytosol] <-> homogentisate [extracellular]. Transport of Homogentisate, no gene assigned.
- Homocitrulline [cytosol] <-> Homocitrulline [extracellular]. Transport of Homocitrulline, no gene assigned.
- H+ [extracellular] + 3-(3-Hydroxy-Phenyl)Propionate [extracellular] <-> H+ [cytosol] + 3-(3-Hydroxy-Phenyl)Propionate [cytosol]. 3- (3-Hydroxyphenyl)Propionate Transport via Proton Symport, Reversible into Caco 2 Cells, no gene assigned. PMID 15479001, 12663291, 12739169.
- hexanoyl-CoA [peroxisome] <-> hexanoyl-CoA [cytosol]. Transport of Hexanoate, Peroxisome, no gene assigned.
- hexanoyl-CoA [cytosol] <-> hexanoyl-CoA [mitochondria]. HMR_0169, encoded by DBI.
- hexanoyl-CoA [cytosol] <-> hexanoyl-CoA [extracellular]. Transport of Hexanoate, Cytosol, no gene assigned.
- 20-COOH-LTB4 [cytosol] + ATP [cytosol] + H2O [cytosol] -> ADP [cytosol] + H+ [cytosol] + Pi [cytosol] + 20-COOH-LTB4 [extracellular]. Transport of W-Carboxy Leukotriene B4, Active Transport, no gene assigned. PMID 7966417.
- 20-OH-LTB4 [endoplasmic reticulum] + ATP [endoplasmic reticulum] + H2O [endoplasmic reticulum] -> 20-OH-LTB4 [cytosol] + ADP [endoplasmic reticulum] + H+ [endoplasmic reticulum] + Pi [endoplasmic reticulum]. Transport of W-Hydroxyl Leukotriene B4, Intracellular Transport, no gene assigned. PMID 7966417.
- 20-OH-LTB4 [cytosol] + ATP [cytosol] + H2O [cytosol] -> ADP [cytosol] + H+ [cytosol] + Pi [cytosol] + 20-OH-LTB4 [extracellular]. Transport of W-Hydroxyl Leukotriene B4, Active Transport, no gene assigned. PMID 7966417.
- Na+ [cytosol] + L-pipecolate [cytosol] <-> Na+ [extracellular] + L-pipecolate [extracellular]. Transport of L-Pipecolic Acid by Sodium Symport, Extracellular, no gene assigned. PMID 7464982.
- Na+ [cytosol] + L-pipecolate [cytosol] <-> L-pipecolate [peroxisome] + Na+ [peroxisome]. Transport of L-Pipecolic Acid by Sodium Symport, Intracellular, no gene assigned. PMID 7464982.
- ATP [cytosol] + H2O [cytosol] + lathosterol [cytosol] -> ADP [cytosol] + H+ [cytosol] + Pi [cytosol] + lathosterol [extracellular]. Transport of Lathosterol, Energy Dependant, no gene assigned.
- lathosterol [cytosol] <-> lathosterol [extracellular]. Transport of Lathosterol, Diffusion, no gene assigned.
- (R)-mevalonate [cytosol] <-> (R)-mevalonate [extracellular]. Transport of (R)-Mevalonate, no gene assigned. PMID 3643925.
- N-(omega)-hydroxyarginine [cytosol] <-> N-(omega)-hydroxyarginine [extracellular]. Transport of N- (Omega)-Hydroxyarginine, Diffusion, no gene assigned.
- phenylacetate [cytosol] <-> phenylacetate [extracellular]. Transport of Phenylacetate by Diffusion, no gene assigned.
- L-hydroxylysine [cytosol] <-> L-hydroxylysine [extracellular]. Transport of Erythro-5-Hydroxy-L-Lysinium, Diffusion, no gene assigned.
- 3-phosphoserine [cytosol] <-> 3-phosphoserine [extracellular]. Transport of O-Phospho-L-Serine, Diffusion, no gene assigned.
- saccharopine [cytosol] <-> saccharopine [mitochondria]. Transport of L-Saccharopinate, Intracellular, no gene assigned.
- saccharopine [cytosol] <-> saccharopine [extracellular]. Transport of L-Saccharopinate, Extracellular, no gene assigned.
- Sebacicacid [cytosol] <-> Sebacicacid [extracellular]. Transport of Sebacic Acid by Diffusion, no gene assigned.
- Suberic Acid [cytosol] <-> Suberic Acid [extracellular]. Transport of Suberic Acid by Diffusion, no gene assigned.
- ATP [cytosol] + H2O [cytosol] + Cia-5,8, Tetradecadienoic Acid [cytosol] -> ADP [cytosol] + H+ [cytosol] + Pi [cytosol] + Cia-5,8, Tetradecadienoic Acid [extracellular]. Transport of Cis-5, 8-Tetradecadienoic Acid, Active Transport, no gene assigned. PMID 24653705, 9831619, 5555776, 23104810.
- Cia-5,8, Tetradecadienoic Acid [cytosol] <-> Cia-5,8, Tetradecadienoic Acid [extracellular]. Transport of Cis-5, 8-Tetradecadienoic Acid, Diffusion, no gene assigned.
- ATP [cytosol] + H2O [cytosol] + threonate [cytosol] -> ADP [cytosol] + H+ [cytosol] + Pi [cytosol] + threonate [extracellular]. Transport of L-Threonate by Active Transport, no gene assigned. PMID 10420182.
- urocanate [cytosol] <-> urocanate [extracellular]. Transport of Urocanate, no gene assigned.
- 10-HETE [endoplasmic reticulum] + ATP [endoplasmic reticulum] + H2O [endoplasmic reticulum] -> 10-HETE [cytosol] + ADP [endoplasmic reticulum] + H+ [endoplasmic reticulum] + Pi [endoplasmic reticulum]. Transport of W-Hydroxyl Arachidonic Acid, Intracellular, no gene assigned. PMID 24653705, 9831619, 5555776, 23104810.
- Acetyl Isoleucine (Chemspider Id: 9964364) [mitochondria] <-> Acetyl Isoleucine (Chemspider Id: 9964364) [cytosol]. Transport of Acetyl Isoleucine, Intracellular, no gene assigned.
- Acetyl Isoleucine (Chemspider Id: 9964364) [cytosol] <-> Acetyl Isoleucine (Chemspider Id: 9964364) [extracellular]. Transport of Acetyl Isoleucine, Extracellular, no gene assigned.
- N-Acetylleucine [mitochondria] <-> N-Acetylleucine [cytosol]. Transport of Acetyl Leucine, Intracellular, no gene assigned.
- N-Acetylleucine [cytosol] <-> N-Acetylleucine [extracellular]. Transport of Acetyl Leucine, Extracellular, no gene assigned.
- Acetylhomoserine [mitochondria] <-> Acetylhomoserine [cytosol]. Transport of Acetyl Homoserine, Intracellular, no gene assigned.
- Acetylhomoserine [cytosol] <-> Acetylhomoserine [extracellular]. Transport of Acetyl Homoserine, Extracellular, no gene assigned.
- Phenylacetylglycine_phacgly [cytosol] <-> Phenylacetylglycine_phacgly [extracellular]. Transport of Phenylacetylglycine, Extracellular, no gene assigned.
- ATP [cytosol] + estriol [cytosol] + H2O [cytosol] -> ADP [cytosol] + estriol [extracellular] + H+ [cytosol] + Pi [cytosol]. Transport of Estriol, no gene assigned.
- Lysophosphatidic Acid [peroxisome] <-> Lysophosphatidic Acid [cytosol]. Intracellular Transport of Lysophosphatidic Acid, no gene assigned.
- Indole [extracellular] -> Indole [cytosol]. Indole Uptake into the Liver, no gene assigned. PMID 21343587.
- P-Cresol [extracellular] -> P-Cresol [cytosol]. P-Cresol Uptake into the Liver, no gene assigned. PMID 21343587.
- trehalose [extracellular] <-> trehalose [cytosol]. Transport of Trehalose, Reversible, no gene assigned. PMID 12065209.
- 16alpha-hydroxyestrone [cytosol] <-> 16alpha-hydroxyestrone [extracellular]. Transport of 16Alpha-Hydroxyestrone, no gene assigned. PMID 24870542.
- maltotetraose [extracellular] <-> maltotetraose [cytosol]. Transport of Maltotetraose, Reversible, no gene assigned. PMID 24870542.
- dihydrobiopterin [cytosol] <-> dihydrobiopterin [extracellular]. Transport of 6,7-Dihydrobiopterin, no gene assigned. PMID 24870542.
- H+ [extracellular] + Alanyl-Arginyl-Cysteine [extracellular] <-> H+ [cytosol] + Alanyl-Arginyl-Cysteine [cytosol]. Transport of AlaArgCys, Extracellular, encoded by SLC15A1 or SLC15A2.
- H+ [extracellular] + Alanyl-Arginyl-Glycine [extracellular] <-> H+ [cytosol] + Alanyl-Arginyl-Glycine [cytosol]. Transport of AlaArgGly, Extracellular, encoded by SLC15A1 or SLC15A2.
- H+ [extracellular] + Alanyl-Asparaginyl-Leucine [extracellular] <-> H+ [cytosol] + Alanyl-Asparaginyl-Leucine [cytosol]. Transport of AlaAsnLeu, Extracellular, encoded by SLC15A1 or SLC15A2.
- H+ [extracellular] + Alanyl-Glycyl-Lysine [extracellular] <-> H+ [cytosol] + Alanyl-Glycyl-Lysine [cytosol]. Transport of AlaGlyLys, Extracellular, encoded by SLC15A1 or SLC15A2.
- H+ [extracellular] + Alanyl-Histidyl-Alanine [extracellular] <-> H+ [cytosol] + Alanyl-Histidyl-Alanine [cytosol]. Transport of AlaHisAla, Extracellular, encoded by SLC15A1 or SLC15A2.
- H+ [extracellular] + Alanyl-Lysine-Threonine [extracellular] <-> H+ [cytosol] + Alanyl-Lysine-Threonine [cytosol]. Transport of AlaLysThr, Extracellular, encoded by SLC15A1 or SLC15A2.
- H+ [extracellular] + Arginyl-Alanyl-Alanine [extracellular] <-> H+ [cytosol] + Arginyl-Alanyl-Alanine [cytosol]. Transport of ArgAlaAla, Extracellular, encoded by SLC15A1 or SLC15A2.
- H+ [extracellular] + Arginyl-Alanine-Phenylalanine [extracellular] <-> H+ [cytosol] + Arginyl-Alanine-Phenylalanine [cytosol]. Transport of ArgAlaPhe, Extracellular, encoded by SLC15A1 or SLC15A2.
- H+ [extracellular] + Arginyl-Alanyl-Threonine [extracellular] <-> H+ [cytosol] + Arginyl-Alanyl-Threonine [cytosol]. Transport of ArgAlaThr, Extracellular, encoded by SLC15A1 or SLC15A2.
- H+ [extracellular] + Arginyl-Arginine [extracellular] <-> H+ [cytosol] + Arginyl-Arginine [cytosol]. Transport of ArgArg, Extracellular, encoded by SLC15A1 or SLC15A2.
- H+ [extracellular] + Arginyl-Arginyl-Lysine [extracellular] <-> H+ [cytosol] + Arginyl-Arginyl-Lysine [cytosol]. Transport of ArgArgLys, Extracellular, encoded by SLC15A1 or SLC15A2.
- H+ [extracellular] + Arginyl-Arginyl-Metheonine [extracellular] <-> H+ [cytosol] + Arginyl-Arginyl-Metheonine [cytosol]. Transport of ArgArgMet, Extracellular, encoded by SLC15A1 or SLC15A2.
- H+ [extracellular] + Arginyl-Cystinyl-Glycine [extracellular] <-> H+ [cytosol] + Arginyl-Cystinyl-Glycine [cytosol]. Transport of ArgCysGly, Extracellular, encoded by SLC15A1 or SLC15A2.
- H+ [extracellular] + Arginyl-Cystinyl-Serine [extracellular] <-> H+ [cytosol] + Arginyl-Cystinyl-Serine [cytosol]. Transport of ArgCysSer, Extracellular, encoded by SLC15A1 or SLC15A2.
- H+ [extracellular] + Arginyl-Glutamyl-Glutamate [extracellular] <-> H+ [cytosol] + Arginyl-Glutamyl-Glutamate [cytosol]. Transport of ArgGluGlu, Extracellular, encoded by SLC15A1 or SLC15A2.
- H+ [extracellular] + Arginyl-Glutamyl-Proline [extracellular] <-> H+ [cytosol] + Arginyl-Glutamyl-Proline [cytosol]. Transport of ArgGluPro, Extracellular, encoded by SLC15A1 or SLC15A2.
- H+ [extracellular] + Arginyl-Glycyl-Glycine [extracellular] <-> H+ [cytosol] + Arginyl-Glycyl-Glycine [cytosol]. Transport of ArgGlyGly, Extracellular, encoded by SLC15A1 or SLC15A2.
- H+ [extracellular] + Arginyl-Histidyl-Threonine [extracellular] <-> H+ [cytosol] + Arginyl-Histidyl-Threonine [cytosol]. Transport of ArgHisThr, Extracellular, encoded by SLC15A1 or SLC15A2.
- H+ [extracellular] + Arginyl-Leucyl-Phenylalanine [extracellular] <-> H+ [cytosol] + Arginyl-Leucyl-Phenylalanine [cytosol]. Transport of ArgLeuPhe, Extracellular, encoded by SLC15A1 or SLC15A2.
- H+ [extracellular] + Arginyl-Lysyl-Aspartate [extracellular] <-> H+ [cytosol] + Arginyl-Lysyl-Aspartate [cytosol]. Transport of ArgLysAsp, Extracellular, encoded by SLC15A1 or SLC15A2.
- H+ [extracellular] + Arginyl-Phenylalanine-Arginine [extracellular] <-> H+ [cytosol] + Arginyl-Phenylalanine-Arginine [cytosol]. Transport of ArgPheArg, Extracellular, encoded by SLC15A1 or SLC15A2.
- H+ [extracellular] + Arginyl-Prolyl-Methionine [extracellular] <-> H+ [cytosol] + Arginyl-Prolyl-Methionine [cytosol]. Transport of ArgProMet, Extracellular, encoded by SLC15A1 or SLC15A2.
- H+ [extracellular] + Arginyl-Prolyl-Threonine [extracellular] <-> H+ [cytosol] + Arginyl-Prolyl-Threonine [cytosol]. Transport of ArgProThr, Extracellular, encoded by SLC15A1 or SLC15A2.
- H+ [extracellular] + Arginyl-Seryl-Serine [extracellular] <-> H+ [cytosol] + Arginyl-Seryl-Serine [cytosol]. Transport of ArgSerSer, Extracellular, encoded by SLC15A1 or SLC15A2.
- H+ [extracellular] + Argtyrval [extracellular] <-> H+ [cytosol] + Argtyrval [cytosol]. Transport of ArgtyrVal, Extracellular, encoded by SLC15A1 or SLC15A2.
- H+ [extracellular] + Arginyl-Valyl-Cysteine [extracellular] <-> H+ [cytosol] + Arginyl-Valyl-Cysteine [cytosol]. Transport of ArgValCys, Extracellular, encoded by SLC15A1 or SLC15A2.
- H+ [extracellular] + Arginyl-Valyl-Tryptophan [extracellular] <-> H+ [cytosol] + Arginyl-Valyl-Tryptophan [cytosol]. Transport of ArgValTrp, Extracellular, encoded by SLC15A1 or SLC15A2.
- H+ [extracellular] + Asparaginyl-Asparaginyl-Arginine [extracellular] <-> H+ [cytosol] + Asparaginyl-Asparaginyl-Arginine [cytosol]. Transport of AsnAsnArg, Extracellular, encoded by SLC15A1 or SLC15A2.
- H+ [extracellular] + Asparaginyl-Cysteinyl-Cysteine [extracellular] <-> H+ [cytosol] + Asparaginyl-Cysteinyl-Cysteine [cytosol]. Transport of AsnCysCys, Extracellular, encoded by SLC15A1 or SLC15A2.
- H+ [extracellular] + Asparaginyl-Methionyl-Proline [extracellular] <-> H+ [cytosol] + Asparaginyl-Methionyl-Proline [cytosol]. Transport of AsnMetPro, Extracellular, encoded by SLC15A1 or SLC15A2.
- H+ [extracellular] + Asparaginyl-Phenylalanyl-Aspartate [extracellular] <-> H+ [cytosol] + Asparaginyl-Phenylalanyl-Aspartate [cytosol]. Transport of AsnPheAsp, Extracellular, encoded by SLC15A1 or SLC15A2.
- H+ [extracellular] + Asparaginyl-Phenylalanyl-Cysteine [extracellular] <-> H+ [cytosol] + Asparaginyl-Phenylalanyl-Cysteine [cytosol]. Transport of AsnPheCys, Extracellular, encoded by SLC15A1 or SLC15A2.
- H+ [extracellular] + Asparaginyl-Tyrosyl-Glycine [extracellular] <-> H+ [cytosol] + Asparaginyl-Tyrosyl-Glycine [cytosol]. Transport of AsntyrGly, Extracellular, encoded by SLC15A1 or SLC15A2.
- H+ [extracellular] + Asparaginyl-Tyrosyl-Phenylalanine [extracellular] <-> H+ [cytosol] + Asparaginyl-Tyrosyl-Phenylalanine [cytosol]. Transport of AsntyrPhe, Extracellular, encoded by SLC15A1 or SLC15A2.
- H+ [extracellular] + Asparaginyl-Tyrosyl-Threonine [extracellular] <-> H+ [cytosol] + Asparaginyl-Tyrosyl-Threonine [cytosol]. Transport of AsntyrThr, Extracellular, encoded by SLC15A1 or SLC15A2.
- H+ [extracellular] + Asparaginyl-Alanyl-Arginine [extracellular] <-> H+ [cytosol] + Asparaginyl-Alanyl-Arginine [cytosol]. Transport of AspAlaArg, Extracellular, encoded by SLC15A1 or SLC15A2.
- H+ [extracellular] + Aspartyl-Asparaginyl-Glutamate [extracellular] <-> H+ [cytosol] + Aspartyl-Asparaginyl-Glutamate [cytosol]. Transport of AspAsnGlu, Extracellular, encoded by SLC15A1 or SLC15A2.
- H+ [extracellular] + Aspartyl-Glutamate [extracellular] <-> H+ [cytosol] + Aspartyl-Glutamate [cytosol]. Transport of AspGlu, Extracellular, encoded by SLC15A1 or SLC15A2.
- H+ [extracellular] + Aspartyl-Glutamyl-Proline [extracellular] <-> H+ [cytosol] + Aspartyl-Glutamyl-Proline [cytosol]. Transport of AspGluPro, Extracellular, encoded by SLC15A1 or SLC15A2.
- H+ [extracellular] + Aspartyl-Glutamyl-Tryptophan [extracellular] <-> H+ [cytosol] + Aspartyl-Glutamyl-Tryptophan [cytosol]. Transport of AspGluTrp, Extracellular, encoded by SLC15A1 or SLC15A2.
- H+ [extracellular] + Aspartyl-Histidyl-Cysteine [extracellular] <-> H+ [cytosol] + Aspartyl-Histidyl-Cysteine [cytosol]. Transport of AspHisCys, Extracellular, encoded by SLC15A1 or SLC15A2.
- H+ [extracellular] + Aspartyl-Histidyl-Proline [extracellular] <-> H+ [cytosol] + Aspartyl-Histidyl-Proline [cytosol]. Transport of AspHisPro, Extracellular, encoded by SLC15A1 or SLC15A2.
- H+ [extracellular] + Aspartyl-Lysyl-Glutamate [extracellular] <-> H+ [cytosol] + Aspartyl-Lysyl-Glutamate [cytosol]. Transport of AspLysGlu, Extracellular, encoded by SLC15A1 or SLC15A2.
- H+ [extracellular] + Aspartyl-Lysyl-Histidine [extracellular] <-> H+ [cytosol] + Aspartyl-Lysyl-Histidine [cytosol]. Transport of AspLysHis, Extracellular, encoded by SLC15A1 or SLC15A2.
- H+ [extracellular] + Aspartyl-Methionyl-Aspartate [extracellular] <-> H+ [cytosol] + Aspartyl-Methionyl-Aspartate [cytosol]. Transport of AspMetAsp, Extracellular, encoded by SLC15A1 or SLC15A2.
- H+ [extracellular] + Aspartyl-Prolyl-Lysine [extracellular] <-> H+ [cytosol] + Aspartyl-Prolyl-Lysine [cytosol]. Transport of AspProLys, Extracellular, encoded by SLC15A1 or SLC15A2.
- H+ [extracellular] + Aspartyl-Valyl-Asparagine [extracellular] <-> H+ [cytosol] + Aspartyl-Valyl-Asparagine [cytosol]. Transport of AspValAsn, Extracellular, encoded by SLC15A1 or SLC15A2.
- H+ [extracellular] + Cystyl-Asparaginyl-Methionine [extracellular] <-> H+ [cytosol] + Cystyl-Asparaginyl-Methionine [cytosol]. Transport of CysAsnMet, Extracellular, encoded by SLC15A1 or SLC15A2.
- H+ [extracellular] + Cystyl-Aspartyl-Phenylalanine [extracellular] <-> H+ [cytosol] + Cystyl-Aspartyl-Phenylalanine [cytosol]. Transport of CysAspPhe, Extracellular, encoded by SLC15A1 or SLC15A2.
- H+ [extracellular] + Cystyl-Cysteine [extracellular] <-> H+ [cytosol] + Cystyl-Cysteine [cytosol]. Transport of CysCys, Extracellular, encoded by SLC15A1 or SLC15A2.
- H+ [extracellular] + Cystyl-Glutaminyl-Methionine [extracellular] <-> H+ [cytosol] + Cystyl-Glutaminyl-Methionine [cytosol]. Transport of CysGlnMet, Extracellular, encoded by SLC15A1 or SLC15A2.
- H+ [extracellular] + Cystyl-Glutamyl-Histidine [extracellular] <-> H+ [cytosol] + Cystyl-Glutamyl-Histidine [cytosol]. Transport of CysGluHis, Extracellular, encoded by SLC15A1 or SLC15A2.
- H+ [extracellular] + Cystyl-Glutamyl-Tryptophan [extracellular] <-> H+ [cytosol] + Cystyl-Glutamyl-Tryptophan [cytosol]. Transport of CysGluTrp, Extracellular, encoded by SLC15A1 or SLC15A2.
- H+ [extracellular] + Cystyl-Leucyl-Threonine [extracellular] <-> H+ [cytosol] + Cystyl-Leucyl-Threonine [cytosol]. Transport of CysLeuThr, Extracellular, encoded by SLC15A1 or SLC15A2.
- H+ [extracellular] + Cystyl-Seryl-Methionine [extracellular] <-> H+ [cytosol] + Cystyl-Seryl-Methionine [cytosol]. Transport of CysSerMet, Extracellular, encoded by SLC15A1 or SLC15A2.
- H+ [extracellular] + Cystyl-Tyrosyl-Asparagine [extracellular] <-> H+ [cytosol] + Cystyl-Tyrosyl-Asparagine [cytosol]. Transport of CystyrAsn, Extracellular, encoded by SLC15A1 or SLC15A2.
- H+ [extracellular] + Glutaminyl-Asparaginyl-Glutamine [extracellular] <-> H+ [cytosol] + Glutaminyl-Asparaginyl-Glutamine [cytosol]. Transport of GlnAsnGln, Extracellular, encoded by SLC15A1 or SLC15A2.
- H+ [extracellular] + Glutaminyl-Histidyl-Histidine [extracellular] <-> H+ [cytosol] + Glutaminyl-Histidyl-Histidine [cytosol]. Transport of GlnHisHis, Extracellular, encoded by SLC15A1 or SLC15A2.
- H+ [extracellular] + Glutaminyl-Histidyl-Lysine [extracellular] <-> H+ [cytosol] + Glutaminyl-Histidyl-Lysine [cytosol]. Transport of GlnHisLys, Extracellular, encoded by SLC15A1 or SLC15A2.
- H+ [extracellular] + Glutaminyl-Lysyl-Lysine [extracellular] <-> H+ [cytosol] + Glutaminyl-Lysyl-Lysine [cytosol]. Transport of GlnLysLys, Extracellular, encoded by SLC15A1 or SLC15A2.
- H+ [extracellular] + Glutaminyl-Lysyl-Tryptophan [extracellular] <-> H+ [cytosol] + Glutaminyl-Lysyl-Tryptophan [cytosol]. Transport of GlnLysTrp, Extracellular, encoded by SLC15A1 or SLC15A2.
- H+ [extracellular] + Glutaminyl-Prolyl-Glutamate [extracellular] <-> H+ [cytosol] + Glutaminyl-Prolyl-Glutamate [cytosol]. Transport of GlnProGlu, Extracellular, encoded by SLC15A1 or SLC15A2.
- H+ [extracellular] + Glutaminyl-Tryptophanyl-Glutamate [extracellular] <-> H+ [cytosol] + Glutaminyl-Tryptophanyl-Glutamate [cytosol]. Transport of GlnTrpGlu, Extracellular, encoded by SLC15A1 or SLC15A2.
- H+ [extracellular] + Glutaminyl-Tyrosyl-Leucine [extracellular] <-> H+ [cytosol] + Glutaminyl-Tyrosyl-Leucine [cytosol]. Transport of GlntyrLeu, Extracellular, encoded by SLC15A1 or SLC15A2.
- H+ [extracellular] + Glutaminyl-Arginyl-Leucine [extracellular] <-> H+ [cytosol] + Glutaminyl-Arginyl-Leucine [cytosol]. Transport of GluArgLeu, Extracellular, encoded by SLC15A1 or SLC15A2.
- H+ [extracellular] + Glutaminyl-Asparaginyl-Leucine [extracellular] <-> H+ [cytosol] + Glutaminyl-Asparaginyl-Leucine [cytosol]. Transport of GluAsnLeu, Extracellular, encoded by SLC15A1 or SLC15A2.
- H+ [extracellular] + Glutamyl-Glutamate [extracellular] <-> H+ [cytosol] + Glutamyl-Glutamate [cytosol]. Transport of GluGlu, Extracellular, encoded by SLC15A1 or SLC15A2.
- H+ [extracellular] + Glutamyl-Isoleucyl-Lysine [extracellular] <-> H+ [cytosol] + Glutamyl-Isoleucyl-Lysine [cytosol]. Transport of GluIleLys, Extracellular, encoded by SLC15A1 or SLC15A2.
- H+ [extracellular] + Glutamyl-Leucine [extracellular] <-> H+ [cytosol] + Glutamyl-Leucine [cytosol]. Transport of GluLeu, Extracellular, encoded by SLC15A1 or SLC15A2.
- H+ [extracellular] + Glutamyl-Methionine [extracellular] <-> H+ [cytosol] + Glutamyl-Methionine [cytosol]. Transport of GluMet, Extracellular, encoded by SLC15A1 or SLC15A2.
- H+ [extracellular] + Glutamyl-Methioninyl-Histidine [extracellular] <-> H+ [cytosol] + Glutamyl-Methioninyl-Histidine [cytosol]. Transport of GluMetHis, Extracellular, encoded by SLC15A1 or SLC15A2.
- H+ [extracellular] + Glutamyl-Threonine [extracellular] <-> H+ [cytosol] + Glutamyl-Threonine [cytosol]. Transport of GluThr, Extracellular, encoded by SLC15A1 or SLC15A2.
- H+ [extracellular] + Glutamyl-Threonyl-Lysine [extracellular] <-> H+ [cytosol] + Glutamyl-Threonyl-Lysine [cytosol]. Transport of GluThrLys, Extracellular, encoded by SLC15A1 or SLC15A2.
- H+ [extracellular] + Glutamyl-Tryptophanyl-Alanine [extracellular] <-> H+ [cytosol] + Glutamyl-Tryptophanyl-Alanine [cytosol]. Transport of GluTrpAla, Extracellular, encoded by SLC15A1 or SLC15A2.
- H+ [extracellular] + Glycyl-Histidyl-Asparagine [extracellular] <-> H+ [cytosol] + Glycyl-Histidyl-Asparagine [cytosol]. Transport of GlyHisAsn, Extracellular, encoded by SLC15A1 or SLC15A2.
- H+ [extracellular] + Glycyl-Histidyl-Lysine [extracellular] <-> H+ [cytosol] + Glycyl-Histidyl-Lysine [cytosol]. Transport of GlyHisLys, Extracellular, encoded by SLC15A1 or SLC15A2.
- H+ [extracellular] + Glycyl-Lysyl-Cysteine [extracellular] <-> H+ [cytosol] + Glycyl-Lysyl-Cysteine [cytosol]. Transport of GlyLysCys, Extracellular, encoded by SLC15A1 or SLC15A2.
- H+ [extracellular] + Glycyl-Lysyl-Phenylalanine [extracellular] <-> H+ [cytosol] + Glycyl-Lysyl-Phenylalanine [cytosol]. Transport of GlyLysPhe, Extracellular, encoded by SLC15A1 or SLC15A2.
- H+ [extracellular] + Glycyl-Tyrosyl-Lysine [extracellular] <-> H+ [cytosol] + Glycyl-Tyrosyl-Lysine [cytosol]. Transport of GlytyrLys, Extracellular, encoded by SLC15A1 or SLC15A2.
- H+ [extracellular] + Glycyl-Valyl-Histidine [extracellular] <-> H+ [cytosol] + Glycyl-Valyl-Histidine [cytosol]. Transport of GlyValHis, Extracellular, encoded by SLC15A1 or SLC15A2.
- H+ [extracellular] + Histidyl-Arginyl-Cysteine [extracellular] <-> H+ [cytosol] + Histidyl-Arginyl-Cysteine [cytosol]. Transport of HisArgCys, Extracellular, encoded by SLC15A1 or SLC15A2.
- H+ [extracellular] + Histidyl-Arginyl-Serine [extracellular] <-> H+ [cytosol] + Histidyl-Arginyl-Serine [cytosol]. Transport of HisArgSer, Extracellular, encoded by SLC15A1 or SLC15A2.
- H+ [extracellular] + Histidyl-Aspartate [extracellular] <-> H+ [cytosol] + Histidyl-Aspartate [cytosol]. Transport of HisAsp, Extracellular, encoded by SLC15A1 or SLC15A2.
- H+ [extracellular] + Histidyl-Cystyl-Cysteine [extracellular] <-> H+ [cytosol] + Histidyl-Cystyl-Cysteine [cytosol]. Transport of HisCysCys, Extracellular, encoded by SLC15A1 or SLC15A2.
- H+ [extracellular] + Histidyl-Glutaminyl-Alanine [extracellular] <-> H+ [cytosol] + Histidyl-Glutaminyl-Alanine [cytosol]. Transport of HisGlnAla, Extracellular, encoded by SLC15A1 or SLC15A2.
- H+ [extracellular] + Histidyl-Glutamate [extracellular] <-> H+ [cytosol] + Histidyl-Glutamate [cytosol]. Transport of HisGlu, Extracellular, encoded by SLC15A1 or SLC15A2.
- H+ [extracellular] + Histidyl-Glutamyl-Glutamine [extracellular] <-> H+ [cytosol] + Histidyl-Glutamyl-Glutamine [cytosol]. Transport of HisGluGln, Extracellular, encoded by SLC15A1 or SLC15A2.
- H+ [extracellular] + Histidyl-Lysyl-Lysine [extracellular] <-> H+ [cytosol] + Histidyl-Lysyl-Lysine [cytosol]. Transport of HisGlyLys, Extracellular, encoded by SLC15A1 or SLC15A2.
- H+ [extracellular] + Histidyl-Histidyl-Lysine [extracellular] <-> H+ [cytosol] + Histidyl-Histidyl-Lysine [cytosol]. Transport of HisHisLys, Extracellular, encoded by SLC15A1 or SLC15A2.
- H+ [extracellular] + Histidyl-Lysyl-Alanine [extracellular] <-> H+ [cytosol] + Histidyl-Lysyl-Alanine [cytosol]. Transport of HisLysAla, Extracellular, encoded by SLC15A1 or SLC15A2.
- H+ [extracellular] + Histidyl-Lysyl-Glutamate [extracellular] <-> H+ [cytosol] + Histidyl-Lysyl-Glutamate [cytosol]. Transport of HisLysGlu, Extracellular, encoded by SLC15A1 or SLC15A2.
- H+ [extracellular] + Histidyl-Lysyl-Isoleucine [extracellular] <-> H+ [cytosol] + Histidyl-Lysyl-Isoleucine [cytosol]. Transport of HisLysIle, Extracellular, encoded by SLC15A1 or SLC15A2.
- H+ [extracellular] + Histidyl-Lysyl-Threonine [extracellular] <-> H+ [cytosol] + Histidyl-Lysyl-Threonine [cytosol]. Transport of HisLysThr, Extracellular, encoded by SLC15A1 or SLC15A2.
- H+ [extracellular] + Histidyl-Lysyl-Valine [extracellular] <-> H+ [cytosol] + Histidyl-Lysyl-Valine [cytosol]. Transport of HisLysVal, Extracellular, encoded by SLC15A1 or SLC15A2.
- H+ [extracellular] + Histidyl-Methionine [extracellular] <-> H+ [cytosol] + Histidyl-Methionine [cytosol]. Transport of HisMet, Extracellular, encoded by SLC15A1 or SLC15A2.
- H+ [extracellular] + Histidyl-Methionyl-Glutamine [extracellular] <-> H+ [cytosol] + Histidyl-Methionyl-Glutamine [cytosol]. Transport of HisMetGln, Extracellular, encoded by SLC15A1 or SLC15A2.
- H+ [extracellular] + Histidyl-Phenylalanyl-Arginine [extracellular] <-> H+ [cytosol] + Histidyl-Phenylalanyl-Arginine [cytosol]. Transport of HisPheArg, Extracellular, encoded by SLC15A1 or SLC15A2.
- H+ [extracellular] + Histidyl-Prolyl-Lysine [extracellular] <-> H+ [cytosol] + Histidyl-Prolyl-Lysine [cytosol]. Transport of HisProLys, Extracellular, encoded by SLC15A1 or SLC15A2.
- H+ [extracellular] + Histidyl-Tryptophanyl-Histidine [extracellular] <-> H+ [cytosol] + Histidyl-Tryptophanyl-Histidine [cytosol]. Transport of HisTrpHis, Extracellular, encoded by SLC15A1 or SLC15A2.
- H+ [extracellular] + Isoleucyl-Arginyl-Isoleucine [extracellular] <-> H+ [cytosol] + Isoleucyl-Arginyl-Isoleucine [cytosol]. Transport of IleArgIle, Extracellular, encoded by SLC15A1 or SLC15A2.
- H+ [extracellular] + Isoleucyl-Asparaginyl-Histidine [extracellular] <-> H+ [cytosol] + Isoleucyl-Asparaginyl-Histidine [cytosol]. Transport of IleAsnHis, Extracellular, encoded by SLC15A1 or SLC15A2.
- H+ [extracellular] + Isolecyl-Aspartate [extracellular] <-> H+ [cytosol] + Isolecyl-Aspartate [cytosol]. Transport of IleAsp, Extracellular, encoded by SLC15A1 or SLC15A2.
- H+ [extracellular] + Isolecyl-Glutaminyl-Glutamate [extracellular] <-> H+ [cytosol] + Isolecyl-Glutaminyl-Glutamate [cytosol]. Transport of IleGlnGlu, Extracellular, encoded by SLC15A1 or SLC15A2.
- H+ [extracellular] + Isolecyl-Glycyl-Arginine [extracellular] <-> H+ [cytosol] + Isolecyl-Glycyl-Arginine [cytosol]. Transport of IleGlyArg, Extracellular, encoded by SLC15A1 or SLC15A2.
- H+ [extracellular] + Isolecyl-Prolyl-Lysine [extracellular] <-> H+ [cytosol] + Isolecyl-Prolyl-Lysine [cytosol]. Transport of IleProLys, Extracellular, encoded by SLC15A1 or SLC15A2.
- H+ [extracellular] + Isolecyl-Seryl-Arginine [extracellular] <-> H+ [cytosol] + Isolecyl-Seryl-Arginine [cytosol]. Transport of IleSerArg, Extracellular, encoded by SLC15A1 or SLC15A2.
- H+ [extracellular] + Isolecyl-Tryptophanyl-Tyrosine [extracellular] <-> H+ [cytosol] + Isolecyl-Tryptophanyl-Tyrosine [cytosol]. Transport of IleTrptyr, Extracellular, encoded by SLC15A1 or SLC15A2.

Subsystem: Transport reactions